Glycolysis in Plutella xylostella

Class: Carbohydrate degradation. Proteins placed by automatic annotation (unreviewed entries).

Sub-pathway: D-glyceraldehyde 3-phosphate from glycerone phosphate
Step 1 of 1: triose-phosphate isomerase (EC 5.3.1.1). Genes: L7QMM3
  D-glyceraldehyde 3-phosphate = dihydroxyacetone phosphate [RHEA:18585]

Sub-pathway: pyruvate from D-glyceraldehyde 3-phosphate
Step 1 of 5: glyceraldehyde-3-phosphate dehydrogenase (phosphorylating) (EC 1.2.1.12); glyceraldehyde-3-phosphate dehydrogenase (NAD(P)(+)) (phosphorylating) (EC 1.2.1.59). Genes: gapdh (Q8MPI0)
  D-glyceraldehyde 3-phosphate + phosphate + NAD(+) = (2R)-3-phospho-glyceroyl phosphate + NADH + H(+) [RHEA:10300]

Not placed at a step:
Other members. Genes: L7R2M5, PLXY2_LOCUS4715 (A0A8S4E7V5)
